Organism: Aegilops tauschii
Source: MapMan bin assignment (PLAZA 5.0)

Genes assigned to this bin (1):
- AET4Gv20101800

MapMan bin: Vesicle trafficking > post-Golgi trafficking > vesicle tethering > HOPS/CORVET tethering complexes > HOPS-specific component VPS39
Identifier: 22.3.4.9.5
Parent bin: Vesicle trafficking > post-Golgi trafficking > vesicle tethering > HOPS/CORVET tethering complexes
